5-phospho-alpha-D-ribose 1-diphosphate biosynthesis in Metabacillus sediminilitoris

Class: Metabolic intermediate biosynthesis. Proteins placed by automatic annotation (unreviewed entries).

Sub-pathway: 5-phospho-alpha-D-ribose 1-diphosphate from D-ribose 5-phosphate (route I)
Step 1 of 1: ribose-phosphate diphosphokinase (EC 2.7.6.1). Genes: prs (E6W99_22835, A0A4S4BM45)
  D-ribose 5-phosphate + ATP = 5-phospho-alpha-D-ribose 1-diphosphate + AMP + H(+) [RHEA:15609]

Not placed at a step:
Member: phosphopentomutase (EC 5.4.2.7). Genes: deoB (E6W99_08515, A0A4S4BZ29)
  alpha-D-ribose 1-phosphate = D-ribose 5-phosphate [RHEA:18793]
  2-deoxy-alpha-D-ribose 1-phosphate = 2-deoxy-D-ribose 5-phosphate [RHEA:27658]
